Organism: Cecembia lonarensis LW9. Proteins placed by automatic annotation (unreviewed entries).

Member: UDP-3-O-(3-hydroxymyristoyl)glucosamine N-acyltransferase (EC 2.3.1.191). Genes: lpxD (B879_02331, K1KY43)
  a UDP-3-O-[(3R)-3-hydroxyacyl]-alpha-D-glucosamine + a (3R)-hydroxyacyl-[ACP] = a UDP-2-N,3-O-bis[(3R)-3-hydroxyacyl]-alpha-D-glucosamine + holo-[ACP] + H(+) [RHEA:53836]

Pathway: LPS lipid A biosynthesis (bacterial outer membrane biogenesis) in Cecembia lonarensis LW9.
